FAD biosynthesis in Methylomusa anaerophila

Class: Cofactor biosynthesis. Proteins placed by automatic annotation (unreviewed entries).

Sub-pathway: FAD from FMN
Step 1 of 1: FAD synthase (EC 2.7.7.2); riboflavin kinase (EC 2.7.1.26). Genes: ribF (MAMMFC1_03842, A0A348APY5)
  FMN + ATP + H(+) = FAD + diphosphate [RHEA:17237]
  riboflavin + ATP = FMN + ADP + H(+) [RHEA:14357]
